Tricarboxylic acid cycle in Acidovorax delafieldii 2AN

Class: Carbohydrate metabolism. Proteins placed by automatic annotation (unreviewed entries).

Sub-pathway: isocitrate from oxaloacetate
Step 1 of 2: citrate synthase (unknown stereospecificity) (EC 2.3.3.16); citrate (Si)-synthase (EC 2.3.3.1). Genes: AcdelDRAFT_2806 (C5T7C6)
  oxaloacetate + acetyl-CoA + H2O = citrate + CoA + H(+) [RHEA:16845]
Step 2 of 2: aconitate hydratase (EC 4.2.1.3). Genes: AcdelDRAFT_3655 (C5T9S5)
  citrate = D-threo-isocitrate [RHEA:10336]
Step 2 of 2: aconitate hydratase (EC 4.2.1.3); 2-methylisocitrate dehydratase (EC 4.2.1.99). Genes: AcdelDRAFT_3505 (C5T9C5)
  citrate = D-threo-isocitrate [RHEA:10336]
  (2S,3R)-3-hydroxybutane-1,2,3-tricarboxylate = 2-methyl-cis-aconitate + H2O [RHEA:17941]

Sub-pathway: succinate from succinyl-CoA (ligase route)
Step 1 of 1: succinate--CoA ligase (ADP-forming) (EC 6.2.1.5); succinate--CoA ligase (GDP-forming) (EC 6.2.1.4). Genes: sucD (AcdelDRAFT_2075, C5T595), sucC (AcdelDRAFT_2076, C5T596)
  succinate + ATP + CoA = succinyl-CoA + ADP + phosphate [RHEA:17661]
  GTP + succinate + CoA = succinyl-CoA + GDP + phosphate [RHEA:22120]

Sub-pathway: fumarate from succinate (eukaryal route)
Step 1 of 1: succinate dehydrogenase (EC 1.3.5.1). Genes: AcdelDRAFT_2803 (C5T7C3)
  a quinone + succinate = fumarate + a quinol [RHEA:40523]

Sub-pathway: (S)-malate from fumarate
Step 1 of 1: fumarate hydratase (EC 4.2.1.2). Genes: fumC (AcdelDRAFT_0426, C5T0J6)
  (S)-malate = fumarate + H2O [RHEA:12460]

Not placed at a step:
Other members. Genes: AcdelDRAFT_2772 (C5T792), AcdelDRAFT_2802 (C5T7C2)
